Protein export - Actinobacillus porcitonsillarum
KEGG pathway apor03060
Organism: Actinobacillus porcitonsillarum (Prokaryotes > Bacteria > other Gammaproteobacteria > Actinobacillus)
The steps and any description are KEGG's general ones. This genome's genes are matched to them by orthology.
Class: Genetic Information Processing > Folding, sorting and degradation

[Genes]
  DDU33_02115: preprotein translocase subunit SecY [K03076]
  DDU33_03400: preprotein translocase subunit SecE [K03073]
  DDU33_08675: preprotein translocase subunit SecG [K03075]
  secD (DDU33_06475): protein translocase subunit SecD [K03072]
  secF (DDU33_06480): protein translocase subunit SecF [K03074]
  DDU33_06470: preprotein translocase subunit YajC [K03210]
  DDU33_04060: membrane protein insertase YidC [K03217]
  DDU33_10745: preprotein translocase subunit SecA [K03070; EC 7.4.2.8]
  DDU33_01725: protein-export chaperone SecB [K03071]
  DDU33_02230: signal recognition particle protein [K03106; EC 3.6.5.4]
  DDU33_10685: signal recognition particle-docking protein FtsY [K03110]
  DDU33_01500: Sec-independent protein translocase subunit TatA [K03116]
  DDU33_01505: Sec-independent protein translocase TatB [K03117]
  tatC (DDU33_01510): twin-arginine translocase subunit TatC [K03118]
  lepB (DDU33_07475): signal peptidase I [K03100; EC 3.4.21.89]
  lspA (DDU33_03815): signal peptidase II [K03101; EC 3.4.23.36]
